Pathway: Degradation of flavonoids - Streptomyces antimycoticus
KEGG pathway sant00946
Organism: Streptomyces antimycoticus (Prokaryotes > Bacteria > Actinomycetota > Streptomyces)
Derived from the reference map by orthology, which does not show that the pathway is active here.
Only part of this genome's gene assignments is listed here.
Class: Metabolism > Biosynthesis of other secondary metabolites

[Reactions]
- Daidzin => Daidzein. Daidzin + H2O <=> Daidzein + beta-D-Glucose (R13051, EC 3.2.1.21). Catalysed by beta-glucosidase: QR300_05065, QR300_07645, QR300_29750, QR300_39455; beta-glucosidase: QR300_05145, QR300_27200.
- Genistin => Genistein. Genistin + H2O <=> Genistein + beta-D-Glucose (R13052, EC 3.2.1.21). Catalysed by beta-glucosidase: QR300_05065, QR300_07645, QR300_29750, QR300_39455; beta-glucosidase: QR300_05145, QR300_27200.
- Rutin => Isoquercitrin. Rutin + H2O <=> Isoquercitrin + beta-L-Rhamnose (R13063, EC 3.2.1.40). Catalysed by alpha-L-rhamnosidase: QR300_01675, QR300_07800.
- Isoquercitrin => Quercetin. Isoquercitrin + H2O <=> Quercetin + beta-D-Glucose (R13065, EC 3.2.1.21). Catalysed by beta-glucosidase: QR300_05065, QR300_07645, QR300_29750, QR300_39455; beta-glucosidase: QR300_05145, QR300_27200.
- Naringin => Naringenin 7-O-beta-D-glucoside. Naringin + H2O <=> Naringenin 7-O-beta-D-glucoside + beta-L-Rhamnose (R13064, EC 3.2.1.40). Catalysed by alpha-L-rhamnosidase: QR300_01675, QR300_07800.
- Naringenin 7-O-beta-D-glucoside => Naringenin. Naringenin 7-O-beta-D-glucoside + H2O <=> Naringenin + beta-D-Glucose (R13081, EC 3.2.1.21). Catalysed by beta-glucosidase: QR300_05065, QR300_07645, QR300_29750, QR300_39455; beta-glucosidase: QR300_05145, QR300_27200.
